L-proline degradation into L-glutamate in Cereibacter sphaeroides 2.4.1

Class: Amino-acid degradation. Proteins placed by automatic annotation (unreviewed entries).

Sub-pathway: L-glutamate from L-proline
Step 2 of 2: L-glutamate gamma-semialdehyde dehydrogenase (EC 1.2.1.88); proline dehydrogenase (EC 1.5.5.2). Genes: putA (RSP_2166, Q3J4G7)
  L-glutamate 5-semialdehyde + NAD(+) + H2O = L-glutamate + NADH + 2 H(+) [RHEA:30235]
  L-proline + a quinone = (S)-1-pyrroline-5-carboxylate + a quinol + H(+) [RHEA:23784]
